Organism: Acetobacter pasteurianus NBRC 3278. Proteins placed by automatic annotation (unreviewed entries).

Sub-pathway: dUMP from dCTP (dUTP route)
Step 1 of 2: dCTP deaminase (EC 3.5.4.13). Genes: dcd (NBRC3278_0362, A0A401X0G8)
  dCTP + H2O + H(+) = dUTP + NH4(+) [RHEA:22680]
Step 2 of 2: dUTP diphosphatase (EC 3.6.1.23). Genes: dut (NBRC3278_1175, A0A401X2N6)
  dUTP + H2O = dUMP + diphosphate + H(+) [RHEA:10248]

Pathway: dUMP biosynthesis (pyrimidine metabolism) in Acetobacter pasteurianus NBRC 3278.
